One subsystem of EMBL GEMs Lactobacillus spicheri DSM 15429, a genome-scale metabolic model of Lactobacillus spicheri DSM 15429: 82 reactions and 35 genes.
The model file names no subsystems; reactions are grouped by the subsystem or pathway that their identifiers have in BiGG, VMH, KEGG or MetaCyc, so a group may be only a fragment of its pathway.

- 1,2-Diacyl-sn-glycerol (didodecanoyl, n-C12:0) [periplasm] => 1,2-Diacyl-sn-glycerol (didodecanoyl, n-C12:0) [cytosol]. 1,2 diacylglycerol transport via flipping (periplasm to cytoplasm, n-C12:0), no gene assigned.
- 1,2-Diacyl-sn-glycerol (ditetradecanoyl, n-C14:0) [periplasm] => 1,2-Diacyl-sn-glycerol (ditetradecanoyl, n-C14:0) [cytosol]. 1,2 diacylglycerol transport via flipping (periplasm to cytoplasm, n-C14:0), no gene assigned.
- 1,2-Diacyl-sn-glycerol (ditetradec-7-enoyl, n-C14:1) [periplasm] => 1,2-Diacyl-sn-glycerol (ditetradec-7-enoyl, n-C14:1) [cytosol]. 1,2 diacylglycerol transport via flipping (periplasm to cytoplasm, n-C14:1), no gene assigned.
- 1,2-Diacyl-sn-glycerol (dioctadecanoyl, n-C18:0) [periplasm] => 1,2-Diacyl-sn-glycerol (dioctadecanoyl, n-C18:0) [cytosol]. 1,2 diacylglycerol transport via flipping (periplasm to cytoplasm, n-C18:0), no gene assigned.
- 1,2-Diacyl-sn-glycerol (dioctadec-11-enoyl, n-C18:1) [periplasm] => 1,2-Diacyl-sn-glycerol (dioctadec-11-enoyl, n-C18:1) [cytosol]. 1,2 diacylglycerol transport via flipping (periplasm to cytoplasm, n-C18:1), no gene assigned.
- (R)-Propane-1,2-diol [periplasm] <=> (R)-Propane-1,2-diol [cytosol]. (R)-Propane-1,2-diol facilitated transport (periplasm), no gene assigned.
- 1,3-Propanediol [periplasm] <=> 1,3-Propanediol [cytosol]. 1,3-propanediol transporter (facilitated diffusion, periplasm), no gene assigned.
- 2-Acyl-sn-glycero-3-phosphoethanolamine (n-C12:0) [periplasm] => 2-Acyl-sn-glycero-3-phosphoethanolamine (n-C12:0) [cytosol]. 2-Acyl-sn-glycero-3-phosphoethanolamine (n-C12:0) transporter via facilitated diffusion (periplasm), no gene assigned.
- 2-Acyl-sn-glycero-3-phosphoethanolamine (n-C14:0) [periplasm] => 2-Acyl-sn-glycero-3-phosphoethanolamine (n-C14:0) [cytosol]. 2-Acyl-sn-glycero-3-phosphoethanolamine (n-C14:0) transporter via facilitated diffusion (periplasm), no gene assigned.
- 2-Acyl-sn-glycero-3-phosphoethanolamine (n-C14:1) [periplasm] => 2-Acyl-sn-glycero-3-phosphoethanolamine (n-C14:1) [cytosol]. 2-Acyl-sn-glycero-3-phosphoethanolamine (n-C14:1) transporter via facilitated diffusion (periplasm), no gene assigned.
- 2-Acyl-sn-glycero-3-phosphoethanolamine (n-C16:0) [periplasm] => 2-Acyl-sn-glycero-3-phosphoethanolamine (n-C16:0) [cytosol]. 2-Acyl-sn-glycero-3-phosphoethanolamine (n-C16:0) transporter via facilitated diffusion (periplasm), no gene assigned.
- 2-Acyl-sn-glycero-3-phosphoethanolamine (n-C16:1) [periplasm] => 2-Acyl-sn-glycero-3-phosphoethanolamine (n-C16:1) [cytosol]. 2-Acyl-sn-glycero-3-phosphoethanolamine (n-C16:1) transporter via facilitated diffusion (periplasm), no gene assigned.
- 2-Acyl-sn-glycero-3-phosphoethanolamine (n-C18:1) [periplasm] => 2-Acyl-sn-glycero-3-phosphoethanolamine (n-C18:1) [cytosol]. 2-Acyl-sn-glycero-3-phosphoethanolamine (n-C18:1) transporter via facilitated diffusion (periplasm), no gene assigned.
- 2-Acyl-sn-glycero-3-phosphoglycerol (n-C12:0) [periplasm] => 2-Acyl-sn-glycero-3-phosphoglycerol (n-C12:0) [cytosol]. 2-Acyl-sn-glycero-3-phosphoglycerol (n-C12:0) transporter via facilitated diffusion (periplasm), no gene assigned.
- 2-Acyl-sn-glycero-3-phosphoglycerol (n-C14:0) [periplasm] => 2-Acyl-sn-glycero-3-phosphoglycerol (n-C14:0) [cytosol]. 2-Acyl-sn-glycero-3-phosphoglycerol (n-C14:0) transporter via facilitated diffusion (periplasm), no gene assigned.
- 2-Acyl-sn-glycero-3-phosphoglycerol (n-C18:1) [periplasm] => 2-Acyl-sn-glycero-3-phosphoglycerol (n-C18:1) [cytosol]. 2-Acyl-sn-glycero-3-phosphoglycerol (n-C18:1) transporter via facilitated diffusion (periplasm), no gene assigned.
- H+ [periplasm] + 2-Dehydro-D-gluconate [periplasm] => H+ [cytosol] + 2-Dehydro-D-gluconate [cytosol]. 2DHGLCNkt tpp, no gene assigned.
- H+ [periplasm] + 4-Hydroxyphenylacetate [periplasm] => H+ [cytosol] + 4-Hydroxyphenylacetate [cytosol]. 4 hydroxyphenylacetate transport in via proton symport periplasm, encoded by WP_045807112.1.
- Phosphoenolpyruvate [cytosol] + N-Acetylmuramate [periplasm] => N-acetylmuramate 6-phosphate [cytosol] + Pyruvate [cytosol]. N-acetylmuramate transport via PEP:Pyr PTS (periplasm), no gene assigned.
- Aminoimidazole-riboside [periplasm] <=> Aminoimidazole-riboside [cytosol]. Aminoimidazole riboside facilitated transport periplasm, no gene assigned.
- L-Alanine [periplasm] + H+ [periplasm] => L-Alanine [cytosol] + H+ [cytosol]. L-alanine transport in via proton symport (periplasm), encoded by WP_056963855.1.
- L-Arabinose [cytosol] + H+ [periplasm] => H+ [cytosol] + L-Arabinose [periplasm]. L-arabinose transport via proton antiport (periplasm), encoded by WP_056963890.1.
- ATP [cytosol] + H2O [cytosol] + L-Arginine [periplasm] => ADP [cytosol] + L-Arginine [cytosol] + H+ [cytosol] + Phosphate [cytosol]. L-arginine transport via ABC system (periplasm) (EC 3.6.3.21), encoded by WP_045808328.1 and WP_056962581.1.
- L-Aspartate [periplasm] + H+ [periplasm] => L-Aspartate [cytosol] + H+ [cytosol]. L-aspartate transport in via proton symport (periplasm), encoded by WP_045807514.1.
- Beta-Alanine [periplasm] + H+ [periplasm] => Beta-Alanine [cytosol] + H+ [cytosol]. Beta-alanine transport in via proton symport (periplasm), encoded by WP_056963855.1.
- H+ [periplasm] + Benzyl alcohol [periplasm] => H+ [cytosol] + Benzyl alcohol [cytosol]. Benzyl alcohol transport in via proton symport (periplasm), no gene assigned.
- Phosphoenolpyruvate [cytosol] + Cellobiose [extracellular space] => Pyruvate [cytosol] + 6pgg c [cytosol]. Cellobiose transport via PEPPyr PTS, no gene assigned.
- L-Carnitine [periplasm] + H+ [periplasm] <=> L-Carnitine [cytosol] + H+ [cytosol]. L-carnitine outward transport (H+ antiport), no gene assigned.
- Gamma-butyrobetaine [cytosol] + L-Carnitine [periplasm] => L-Carnitine [cytosol] + Gamma-butyrobetaine [periplasm]. Carnitine/butyrobetaine antiporter (periplasm), no gene assigned.
- D-Alanine [periplasm] + H+ [periplasm] => D-Alanine [cytosol] + H+ [cytosol]. D-alanine transport in via proton symport (periplasm), encoded by WP_056963855.1.
- H+ [periplasm] + D Arabinose [cytosol] => H+ [cytosol] + D Arabinose [periplasm]. D-arabinose transport via proton antiport (periplasm), encoded by WP_056963890.1 or WP_056965164.1.
- H+ [periplasm] + D-Serine [periplasm] => H+ [cytosol] + D-Serine [cytosol]. D-serine transport in via proton symport (periplasm), encoded by WP_056963855.1.
- GTP [cytosol] + H2O [cytosol] + Fe2+ [periplasm] => Fe2+ [cytosol] + GDP [cytosol] + H+ [cytosol] + Phosphate [cytosol]. Iron (II) transport via ABC system (GTP) (periplasm), encoded by WP_045807959.1.
- GTP [cytosol] + H2O [cytosol] + Fe3+ [periplasm] => Fe3+ [cytosol] + GDP [cytosol] + H+ [cytosol] + Phosphate [cytosol]. Iron (III) transport via ABC system (GTP) (periplasm), encoded by WP_045807959.1.
- D-Gluconate [periplasm] + H+ [periplasm] <=> D-Gluconate [cytosol] + H+ [cytosol]. D-gluconate transport via proton symport, reversible (periplasm), encoded by WP_045808469.1.
- ATP [cytosol] + H2O [cytosol] + L-Glutamine [periplasm] => ADP [cytosol] + L-Glutamine [cytosol] + H+ [cytosol] + Phosphate [cytosol]. L-glutamine transport via ABC system (periplasm) (EC 3.6.3.21), encoded by WP_045808328.1 and WP_056962581.1.
- L-Glutamate [periplasm] + H+ [periplasm] <=> L-Glutamate [cytosol] + H+ [cytosol]. L-glutamate transport via proton symport, reversible (periplasm), encoded by WP_045807514.1.
- Glycine [periplasm] + H+ [periplasm] => Glycine [cytosol] + H+ [cytosol]. Glycine transport in via proton symport (periplasm), encoded by WP_056963855.1.
- Guanine [periplasm] + H+ [periplasm] => Guanine [cytosol] + H+ [cytosol]. Guanine transport in via proton symport (periplasm), encoded by WP_082605184.1.
- Guanine [periplasm] <=> Guanine [cytosol]. Guanine transport via diffusion (periplasm), no gene assigned.
- H2O [periplasm] <=> H2O [cytosol]. H2O transport via diffusion (periplasm), spontaneous (no gene).
- 3-hydroxycinnamic acid [periplasm] + H+ [periplasm] <=> 3-hydroxycinnamic acid [cytosol] + H+ [cytosol]. 3-hydroxycinnamic acid transport via proton symport, reversible (periplasm), encoded by WP_056964738.1.
- H+ [periplasm] + Hexanoate (n-C6:0) [periplasm] <=> H+ [cytosol] + Hexanoate (n-C6:0) [cytosol]. Hexanoate transport via proton symport, reversible (periplasm), no gene assigned.
- ATP [cytosol] + H2O [cytosol] + L-Histidine [periplasm] => ADP [cytosol] + H+ [cytosol] + L-Histidine [cytosol] + Phosphate [cytosol]. L-histidine transport via ABC system (periplasm) (EC 3.6.3.21), encoded by WP_045808328.1 and WP_056962581.1.
- 3-(3-hydroxy-phenyl)propionate [periplasm] + H+ [periplasm] <=> 3-(3-hydroxy-phenyl)propionate [cytosol] + H+ [cytosol]. 3-(3-hydroxyphenyl)propionate transport via proton symport, reversible (periplasm), encoded by WP_056964738.1.
- H+ [periplasm] + Hypoxanthine [periplasm] => H+ [cytosol] + Hypoxanthine [cytosol]. Hypoxanthine transport in via proton symport (periplasm), encoded by WP_082605184.1.
- Hypoxanthine [periplasm] <=> Hypoxanthine [cytosol]. Hypoxanthine transport (periplasm), no gene assigned.
- ATP [cytosol] + H2O [cytosol] + Isethionic acid [periplasm] => ADP [cytosol] + H+ [cytosol] + Isethionic acid [cytosol] + Phosphate [cytosol]. Isethionate transport via ABC system (periplasm), encoded by WP_045806852.1 and WP_056963345.1 and WP_082077997.1.
- ATP [cytosol] + H2O [cytosol] + L-Lysine [periplasm] => ADP [cytosol] + H+ [cytosol] + L-Lysine [cytosol] + Phosphate [cytosol]. L-lysine transport via ABC system (periplasm) (EC 3.6.3.21), encoded by WP_045808328.1 and WP_056962581.1.
- H+ [periplasm] + L-Lysine [periplasm] => H+ [cytosol] + L-Lysine [cytosol]. L-lysine transport in via proton symport (periplasm), encoded by WP_082605170.1.
- ATP [cytosol] + H2O [cytosol] + Methanesulfonate [periplasm] => ADP [cytosol] + H+ [cytosol] + Methanesulfonate [cytosol] + Phosphate [cytosol]. Methanesulfonate transport via ABC system (periplasm), encoded by WP_045806852.1 and WP_056963345.1 and WP_082077997.1.
- NMN [periplasm] => NMN [cytosol]. NMN permease (periplasm), encoded by WP_056962695.1.
- ATP [cytosol] + H2O [cytosol] + 1,2-didodecanoyl-sn-glycerol 3-phosphate [cytosol] => ADP [cytosol] + H+ [cytosol] + Phosphate [cytosol] + 1,2-didodecanoyl-sn-glycerol 3-phosphate [periplasm]. Phosphatidate transport via ABC system (n-C12:0, periplasm), encoded by WP_056963026.1 or WP_056964108.1 or WP_056964356.1.
- ATP [cytosol] + H2O [cytosol] + 1,2-ditetradecanoyl-sn-glycerol 3-phosphate [cytosol] => ADP [cytosol] + H+ [cytosol] + Phosphate [cytosol] + 1,2-ditetradecanoyl-sn-glycerol 3-phosphate [periplasm]. Phosphatidate transport via ABC system (n-C14:0, periplasm), encoded by WP_056963026.1 or WP_056964108.1 or WP_056964356.1.
- ATP [cytosol] + H2O [cytosol] + 1,2-ditetradec-7-enoyl-sn-glycerol 3-phosphate [cytosol] => ADP [cytosol] + H+ [cytosol] + Phosphate [cytosol] + 1,2-ditetradec-7-enoyl-sn-glycerol 3-phosphate [periplasm]. Phosphatidate transport via ABC system (n-C14:1, periplasm), encoded by WP_056963026.1 or WP_056964108.1 or WP_056964356.1.
- ATP [cytosol] + H2O [cytosol] + 1,2-dioctadecanoyl-sn-glycerol 3-phosphate [cytosol] => ADP [cytosol] + H+ [cytosol] + Phosphate [cytosol] + 1,2-dioctadecanoyl-sn-glycerol 3-phosphate [periplasm]. Phosphatidate transport via ABC system (n-C18:0, periplasm), encoded by WP_056963026.1 or WP_056964108.1 or WP_056964356.1.
- ATP [cytosol] + H2O [cytosol] + 1,2-dioctadec-11-enoyl-sn-glycerol 3-phosphate [cytosol] => ADP [cytosol] + H+ [cytosol] + Phosphate [cytosol] + 1,2-dioctadec-11-enoyl-sn-glycerol 3-phosphate [periplasm]. Phosphatidate transport via ABC system (n-C18:1, periplasm), encoded by WP_056963026.1 or WP_056964108.1 or WP_056964356.1.
- ATP [cytosol] + H2O [cytosol] + Phosphatidylethanolamine (didodecanoyl, n-C12:0) [cytosol] => ADP [cytosol] + H+ [cytosol] + Phosphate [cytosol] + Phosphatidylethanolamine (didodecanoyl, n-C12:0) [periplasm]. Phosphatidylethanolamine transport via ABC system (n-C12:0, periplasm), encoded by WP_056963024.1 or WP_056963026.1 or WP_056964108.1 or WP_056964356.1.
- ATP [cytosol] + H2O [cytosol] + Phosphatidylethanolamine (ditetradecanoyl, n-C14:0) [cytosol] => ADP [cytosol] + H+ [cytosol] + Phosphate [cytosol] + Phosphatidylethanolamine (ditetradecanoyl, n-C14:0) [periplasm]. Phosphatidylethanolamine transport via ABC system (n-C14:0, periplasm), encoded by WP_056963026.1 or WP_056964108.1 or WP_056964356.1.
- ATP [cytosol] + H2O [cytosol] + Phosphatidylethanolamine (ditetradec-7-enoyl, n-C14:1) [cytosol] => ADP [cytosol] + H+ [cytosol] + Phosphate [cytosol] + Phosphatidylethanolamine (ditetradec-7-enoyl, n-C14:1) [periplasm]. Phosphatidylethanolamine transport via ABC system (n-C14:1, periplasm), encoded by WP_056963026.1 or WP_056964108.1 or WP_056964356.1.
- ATP [cytosol] + H2O [cytosol] + Phosphatidylethanolamine (dihexadecanoyl, n-C16:0) [cytosol] => ADP [cytosol] + H+ [cytosol] + Phosphate [cytosol] + Phosphatidylethanolamine (dihexadecanoyl, n-C16:0) [periplasm]. Phosphatidylethanolamine transport via ABC system (n-C16:0, periplasm), encoded by WP_056963024.1 or WP_056963026.1 or WP_056964108.1 or WP_056964356.1.
- ATP [cytosol] + H2O [cytosol] + Phosphatidylethanolamine (dihexadec-9enoyl, n-C16:1) [cytosol] => ADP [cytosol] + H+ [cytosol] + Phosphate [cytosol] + Phosphatidylethanolamine (dihexadec-9enoyl, n-C16:1) [periplasm]. Phosphatidylethanolamine transport via ABC system (n-C16:1, periplasm), encoded by WP_056963024.1 or WP_056963026.1 or WP_056964108.1 or WP_056964356.1.
- ATP [cytosol] + H2O [cytosol] + Phosphatidylethanolamine (dioctadec-11-enoyl, n-C18:1) [cytosol] => ADP [cytosol] + H+ [cytosol] + Phosphate [cytosol] + Phosphatidylethanolamine (dioctadec-11-enoyl, n-C18:1) [periplasm]. Phosphatidylethanolamine transport via ABC system (n-C18:1, periplasm), encoded by WP_056963024.1 or WP_056963026.1 or WP_056964108.1 or WP_056964356.1.
- ATP [cytosol] + H2O [cytosol] + Phosphatidylglycerophosphate (didodecanoyl, n-C12:0) [cytosol] => ADP [cytosol] + H+ [cytosol] + Phosphate [cytosol] + Phosphatidylglycerophosphate (didodecanoyl, n-C12:0) [periplasm]. Phosphatidylglycerophosphate transport via ABC system (n-C12:0, periplasm), encoded by WP_056963024.1 or WP_056963026.1 or WP_056964108.1 or WP_056964356.1.
- ATP [cytosol] + H2O [cytosol] + Phosphatidylglycerophosphate (ditetradecanoyl, n-C14:0) [cytosol] => ADP [cytosol] + H+ [cytosol] + Phosphate [cytosol] + Phosphatidylglycerophosphate (ditetradecanoyl, n-C14:0) [periplasm]. Phosphatidylglycerophosphate transport via ABC system (n-C14:0, periplasm), encoded by WP_056963026.1 or WP_056964108.1 or WP_056964356.1.
- ATP [cytosol] + H2O [cytosol] + Phosphatidylglycerophosphate (dioctadec-11-enoyl, n-C18:1) [cytosol] => ADP [cytosol] + H+ [cytosol] + Phosphate [cytosol] + Phosphatidylglycerophosphate (dioctadec-11-enoyl, n-C18:1) [periplasm]. Phosphatidylglycerophosphate transport via ABC system (n-C18:1, periplasm), encoded by WP_056963024.1 or WP_056963026.1 or WP_056964108.1 or WP_056964356.1.
- 3 Sodium [periplasm] + Phosphate [periplasm] => 3 Sodium [cytosol] + Phosphate [cytosol]. Phosphate transport in via three Na+ symporter (periplasm), no gene assigned.
- ATP [cytosol] + H2O [cytosol] + Putrescine [periplasm] => ADP [cytosol] + H+ [cytosol] + Phosphate [cytosol] + Putrescine [cytosol]. Putrescine transport via ABC system (periplasm) (EC 3.6.3.31), encoded by WP_056965296.1.
- Ornithine [cytosol] + Putrescine [periplasm] <=> Putrescine [cytosol] + Ornithine [periplasm]. Putrescine/ornithine antiporter (periplasm), no gene assigned.
- Quinate [periplasm] <=> Quinate [cytosol]. Quinate transport (periplasm), no gene assigned.
- H+ [periplasm] + D-Xylose [periplasm] => H+ [cytosol] + D-Xylose [cytosol]. D-xylose transport in via proton symport (periplasm), encoded by WP_056965023.1 or WP_056965045.1.
- ATP [cytosol] + Calcium [cytosol] + H2O [cytosol] => ADP [cytosol] + H+ [cytosol] + Phosphate [cytosol] + Calcium [periplasm]. Calcium transport via ABC system (periplasm) (EC 3.6.3.8), no gene assigned.
- ATP [cytosol] + H2O [cytosol] + Calcium [periplasm] => ADP [cytosol] + Calcium [cytosol] + H+ [cytosol] + Phosphate [cytosol]. Calcium transport via ABC system (periplasm) (EC 3.6.3.8), encoded by WP_056963892.1 or WP_056964772.1.
- ATP [cytosol] + L-Cysteine [cytosol] + H2O [cytosol] => ADP [cytosol] + H+ [cytosol] + Phosphate [cytosol] + L-Cysteine [periplasm]. L-cysteine export via ABC system (cytoplasm to periplasm) (EC 3.6.3.21), encoded by (WP_045808421.1 and WP_056963355.1) or (WP_045808421.1 and WP_056964177.1).
- ATP [cytosol] + H2O [cytosol] + L-Cysteine [periplasm] => ADP [cytosol] + L-Cysteine [cytosol] + H+ [cytosol] + Phosphate [cytosol]. L-cysteine uptake via ABC system (periplasm) (EC 3.6.3.21), encoded by WP_045807999.1 and WP_056964937.1 and WP_056964939.1.
- L-Cysteine [cytosol] => L-Cysteine [periplasm]. L-cysteine export via facilitated transport, encoded by WP_045807401.1.
- ATP [cytosol] + Reduced glutathione [cytosol] + H2O [cytosol] => ADP [cytosol] + H+ [cytosol] + Phosphate [cytosol] + Reduced glutathione [periplasm]. Glutathione export via ABC system (cytoplasm to periplasm), encoded by WP_056963026.1 or (WP_045808421.1 and WP_056963355.1) or (WP_045808421.1 and WP_056964177.1).
- ATP [cytosol] + H2O [cytosol] + Reduced glutathione [periplasm] => ADP [cytosol] + Reduced glutathione [cytosol] + H+ [cytosol] + Phosphate [cytosol]. Reduced glutathione via ABC system (periplasm), no gene assigned.
- Lactose [cytosol] + H+ [periplasm] => H+ [cytosol] + Lactose [periplasm]. Lactose transport via proton aniport (periplasm), encoded by WP_056963890.1.
- H+ [periplasm] + Lactose [periplasm] <=> H+ [cytosol] + Lactose [cytosol]. Lactose transport via proton symport (periplasm), encoded by WP_045808174.1.
- H+ [periplasm] + Melibiose [periplasm] => H+ [cytosol] + Melibiose [cytosol]. Melibiose transport in via symport (periplasm), encoded by WP_056964735.1 or WP_056965223.1.
- Melibiose [cytosol] + H+ [periplasm] => H+ [cytosol] + Melibiose [periplasm]. Melibiose transport in via antiport (periplasm), encoded by WP_056963890.1.

Genes: WP_045807112.1, WP_056963855.1, WP_056963890.1, WP_045808328.1, WP_056962581.1, WP_045807514.1, WP_056963892.1, WP_056964772.1, WP_045808421.1, WP_056963355.1, WP_056964177.1, WP_045807999.1, WP_056964937.1, WP_056964939.1, WP_045807401.1, WP_056965164.1, WP_045807959.1, WP_045808469.1, WP_056963026.1, WP_082605184.1, WP_056964738.1, WP_045806852.1, WP_056963345.1, WP_082077997.1, WP_045808174.1, WP_082605170.1, WP_056964735.1, WP_056965223.1, WP_056962695.1, WP_056964108.1, WP_056964356.1, WP_056963024.1, WP_056965296.1, WP_056965023.1, WP_056965045.1

Subsystem: Transport, Inner Membrane